A KEGG organism pathway
Organism: Paenarthrobacter nicotinovorans (Prokaryotes > Bacteria > Actinomycetota > Paenarthrobacter)
Projected from a reference pathway through KEGG orthologs, so not all of it need apply to this organism.
Only part of this genome's gene assignments is listed here.

## Reaction sequence 1
(1) 2-Oxoglutarate + Enzyme N6-(lipoyl)lysine => [Dihydrolipoyllysine-residue succinyltransferase] S-succinyldihydrolipoyllysine. 2-Oxoglutarate + Thiamin diphosphate <=> 3-Carboxy-1-hydroxypropyl-ThPP + CO2 (R00621, EC 1.2.4.2). Catalysed by multifunctional 2-oxoglutarate metabolism enzyme: JMY29_12595. Then: 3-Carboxy-1-hydroxypropyl-ThPP + Enzyme N6-(lipoyl)lysine <=> [Dihydrolipoyllysine-residue succinyltransferase] S-succinyldihydrolipoyllysine + Thiamin diphosphate (R03316, EC 1.2.4.2). Catalysed by multifunctional 2-oxoglutarate metabolism enzyme: JMY29_12595. Alternatively: 2-Oxoglutarate + Enzyme N6-(lipoyl)lysine <=> [Dihydrolipoyllysine-residue succinyltransferase] S-succinyldihydrolipoyllysine + CO2 (R01700, EC 1.2.4.2). Catalysed by multifunctional 2-oxoglutarate metabolism enzyme: JMY29_12595.
(2) [Dihydrolipoyllysine-residue succinyltransferase] S-succinyldihydrolipoyllysine <=> Succinyl-CoA + Enzyme N6-(dihydrolipoyl)lysine. Succinyl-CoA + Enzyme N6-(dihydrolipoyl)lysine <=> CoA + [Dihydrolipoyllysine-residue succinyltransferase] S-succinyldihydrolipoyllysine (R02570, EC 2.3.1.61). Catalysed by multifunctional 2-oxoglutarate metabolism enzyme: JMY29_12595.
(3) Enzyme N6-(dihydrolipoyl)lysine <=> Enzyme N6-(lipoyl)lysine. Enzyme N6-(dihydrolipoyl)lysine + NAD+ <=> Enzyme N6-(lipoyl)lysine + NADH + H+ (R07618, EC 1.8.1.4). Catalysed by dihydrolipoyl dehydrogenase: lpdA (JMY29_08320).
(4) Succinyl-CoA <=> Succinate. ATP + Succinate + CoA <=> ADP + Orthophosphate + Succinyl-CoA (R00405, EC 6.2.1.5). Catalysed by succinyl-CoA synthetase alpha subunit: sucD (JMY29_04830); succinyl-CoA synthetase beta subunit: sucC (JMY29_04825).
(5) Succinate <=> Fumarate. Quinone + Succinate <=> Hydroquinone + Fumarate (R02164, EC 1.3.5.1). Catalysed by succinate dehydrogenase flavoprotein subunit: sdhA (JMY29_05880); succinate dehydrogenase iron-sulfur subunit: JMY29_05875; succinate dehydrogenase cytochrome b subunit: sdhC (JMY29_05890).
(6) Fumarate <=> (S)-Malate. (S)-Malate <=> Fumarate + H2O (R01082, EC 4.2.1.2). Catalysed by fumarate hydratase, class II: JMY29_06180.
(7) (S)-Malate => Oxaloacetate. (S)-Malate + Quinone <=> Oxaloacetate + Hydroquinone (R00361, EC 1.1.5.4). Catalysed by malate dehydrogenase (quinone): JMY29_12010.

## Reaction sequence 2
(1) Pyruvate + Thiamin diphosphate => 2-(alpha-Hydroxyethyl)thiamine diphosphate. Pyruvate + Thiamin diphosphate <=> 2-(alpha-Hydroxyethyl)thiamine diphosphate + CO2 (R00014, EC 1.2.4.1). Catalysed by pyruvate dehydrogenase E1 component: aceE (JMY29_11570), aceE (JMY29_16215).
(2) 2-(alpha-Hydroxyethyl)thiamine diphosphate + Enzyme N6-(lipoyl)lysine <=> [Dihydrolipoyllysine-residue acetyltransferase] S-acetyldihydrolipoyllysine + Thiamin diphosphate (R03270, EC 1.2.4.1). Catalysed by pyruvate dehydrogenase E1 component: aceE.
(3) [Dihydrolipoyllysine-residue acetyltransferase] S-acetyldihydrolipoyllysine <=> Acetyl-CoA + Enzyme N6-(dihydrolipoyl)lysine. Acetyl-CoA + Enzyme N6-(dihydrolipoyl)lysine <=> CoA + [Dihydrolipoyllysine-residue acetyltransferase] S-acetyldihydrolipoyllysine (R02569, EC 2.3.1.12). Catalysed by pyruvate dehydrogenase E2 component (dihydrolipoyllysine-residue acetyltransferase): sucB (JMY29_08315).
* Alternative to steps 1-3: Pyruvate => Acetyl-CoA. Pyruvate + CoA + NAD+ <=> Acetyl-CoA + CO2 + NADH + H+ (R00209, EC 1.2.1.104). Catalysed by pyruvate dehydrogenase E1 component: aceE; dihydrolipoyl dehydrogenase: lpdA; pyruvate dehydrogenase E2 component (dihydrolipoyllysine-residue acetyltransferase): sucB.
(4) Enzyme N6-(dihydrolipoyl)lysine <=> Enzyme N6-(lipoyl)lysine. Reaction R07618 (lpdA), as in step 3 of reaction sequence 1.

## Further reactions
* Oxaloacetate => Phosphoenolpyruvate. GTP + Oxaloacetate <=> GDP + Phosphoenolpyruvate + CO2 (R00431, EC 4.1.1.32). Catalysed by phosphoenolpyruvate carboxykinase (GTP): JMY29_03700.
* Oxaloacetate => Phosphoenolpyruvate. ITP + Oxaloacetate <=> IDP + Phosphoenolpyruvate + CO2 (R00726, EC 4.1.1.32). Catalysed by phosphoenolpyruvate carboxykinase (GTP): JMY29_03700.
* Pyruvate => Oxaloacetate. ATP + Pyruvate + HCO3- <=> ADP + Orthophosphate + Oxaloacetate (R00344, EC 6.4.1.1). Catalysed by pyruvate carboxylase: JMY29_08010.

This pathway is Citrate cycle (TCA cycle) - Paenarthrobacter nicotinovorans.
KEGG pathway pnv00020
Class: Metabolism > Carbohydrate metabolism

The citrate cycle (TCA cycle, Krebs cycle) is an important aerobic pathway for the final steps of the oxidation of carbohydrates and fatty acids. The cycle starts with acetyl-CoA, the activated form of acetate, derived from glycolysis and pyruvate oxidation for carbohydrates and from beta oxidation of fatty acids. The two-carbon acetyl group in acetyl-CoA is transferred to the four-carbon compound of oxaloacetate to form the six-carbon compound of citrate. In a series of reactions two carbons in citrate are oxidized to CO2 and the reaction pathway supplies NADH for use in the oxidative phosphorylation and other metabolic processes. The pathway also supplies important precursor metabolites including 2-oxoglutarate. At the end of the cycle the remaining four-carbon part is transformed back to oxaloacetate. According to the genome sequence data, many organisms seem to lack genes for the full cycle, but contain genes for specific segments.

## Modules complete in this genome
* Citrate cycle, second carbon oxidation, 2-oxoglutarate => oxaloacetate (M00011)
* Gluconeogenesis, oxaloacetate => fructose-6P (M00003)
* Pyruvate oxidation, pyruvate => acetyl-CoA (M00307)
* Methylcitrate cycle (M00982)
